Organism: Acer truncatum
Source: MapMan bin assignment (PLAZA 5.0)

Topoisomerase-VI complex (4):
Atru.chr11.2047 Atru.chr12.2501 Atru.chr12.2525 Atru.chr9.84

Accessory protein (2):
Atru.chr3.1765, Atru.chr3.1766

Accessory protein (1):
Atru.chr7.996

Accessory protein (1):
Atru.chr5.500

Accessory protein (1):
Atru.chr3.4133

MapMan bin: Cell cycle organisation > mitosis and meiosis > meiotic recombination > meiotic double strand break initiation
Identifier: 13.3.5.2
Parent bin: Cell cycle organisation > mitosis and meiosis > meiotic recombination
Child terms with annotated genes: Cell cycle organisation > mitosis and meiosis > meiotic recombination > meiotic double strand break initiation > meiotic topoisomerase-VI complex (4); Cell cycle organisation > mitosis and meiosis > meiotic recombination > meiotic double strand break initiation > accessory protein (PRD1/MEI1) (2); Cell cycle organisation > mitosis and meiosis > meiotic recombination > meiotic double strand break initiation > accessory protein (PRD2/MEI4) (1); Cell cycle organisation > mitosis and meiosis > meiotic recombination > meiotic double strand break initiation > accessory protein (PRD3/PAIR1) (1); Cell cycle organisation > mitosis and meiosis > meiotic recombination > meiotic double strand break initiation > accessory protein (DFO) (1)
